Organism: Rhinopithecus bieti. Proteins placed by automatic annotation (unreviewed entries).

Member: NAD(P)H oxidase (H2O2-forming) (EC 1.6.3.1). Genes: ENSRBIG00000008925.1 (A0A2K6JSA6), ENSRBIG00000032046.1 (A0A2K6KXF2)
  NADPH + O2 + H(+) = H2O2 + NADP(+) [RHEA:11260]
  NADH + O2 + H(+) = H2O2 + NAD(+) [RHEA:11264]
Member: iodide peroxidase (EC 1.11.1.8). Genes: ENSRBIG00000032602.1 (A0A2K6L103)
  2 iodide + H2O2 + 2 H(+) = diiodine + 2 H2O [RHEA:23336]
  [thyroglobulin]-3-iodo-L-tyrosine + iodide + H2O2 + H(+) = [thyroglobulin]-3,5-diiodo-L-tyrosine + 2 H2O [RHEA:48960]
  2 [thyroglobulin]-3,5-diiodo-L-tyrosine + H2O2 = [thyroglobulin]-L-thyroxine + [thyroglobulin]-dehydroalanine + 2 H2O [RHEA:48964]
  [thyroglobulin]-L-tyrosine + iodide + H2O2 + H(+) = [thyroglobulin]-3-iodo-L-tyrosine + 2 H2O [RHEA:48956]
  [thyroglobulin]-3-iodo-L-tyrosine + [thyroglobulin]-3,5-diiodo-L-tyrosine + H2O2 = [thyroglobulin]-3,3',5-triiodo-L-thyronine + [thyroglobulin]-dehydroalanine + 2 H2O [RHEA:48968]
Member: iodide peroxidase (EC 1.11.1.8). Genes: ENSRBIG00000032602.1 (A0AAJ7GS54)
  [thyroglobulin]-L-tyrosine + iodide + H2O2 + H(+) = [thyroglobulin]-3-iodo-L-tyrosine + 2 H2O [RHEA:48956]
  [thyroglobulin]-3-iodo-L-tyrosine + [thyroglobulin]-3,5-diiodo-L-tyrosine + H2O2 = [thyroglobulin]-3,3',5-triiodo-L-thyronine + [thyroglobulin]-dehydroalanine + 2 H2O [RHEA:48968]
  2 [thyroglobulin]-3,5-diiodo-L-tyrosine + H2O2 = [thyroglobulin]-L-thyroxine + [thyroglobulin]-dehydroalanine + 2 H2O [RHEA:48964]
  2 iodide + H2O2 + 2 H(+) = diiodine + 2 H2O [RHEA:23336]
  [thyroglobulin]-3-iodo-L-tyrosine + iodide + H2O2 + H(+) = [thyroglobulin]-3,5-diiodo-L-tyrosine + 2 H2O [RHEA:48960]
Member: iodide peroxidase (EC 1.11.1.8). Genes: ENSRBIG00000032602.1 (A0AAJ7GS88)
  [thyroglobulin]-3-iodo-L-tyrosine + [thyroglobulin]-3,5-diiodo-L-tyrosine + H2O2 = [thyroglobulin]-3,3',5-triiodo-L-thyronine + [thyroglobulin]-dehydroalanine + 2 H2O [RHEA:48968]
  [thyroglobulin]-3-iodo-L-tyrosine + iodide + H2O2 + H(+) = [thyroglobulin]-3,5-diiodo-L-tyrosine + 2 H2O [RHEA:48960]
  2 iodide + H2O2 + 2 H(+) = diiodine + 2 H2O [RHEA:23336]
  [thyroglobulin]-L-tyrosine + iodide + H2O2 + H(+) = [thyroglobulin]-3-iodo-L-tyrosine + 2 H2O [RHEA:48956]
  2 [thyroglobulin]-3,5-diiodo-L-tyrosine + H2O2 = [thyroglobulin]-L-thyroxine + [thyroglobulin]-dehydroalanine + 2 H2O [RHEA:48964]

Pathway: thyroid hormone biosynthesis (hormone biosynthesis) in Rhinopithecus bieti.
